# RNA processing > organelle machinery > pre-mRNA splicing > plastidial RNA splicing > group-II intron splicing > splicing factor (THA8)

Organism: Oropetium thomaeum
Source: MapMan bin assignment (PLAZA 5.0)

Genes assigned to this bin (1):
- Ot_Chr7_g13579

Identifier: 16.11.4.1.1.7
Parent bin: RNA processing > organelle machinery > pre-mRNA splicing > plastidial RNA splicing > group-II intron splicing
